Organism: Thermosphaera aggregans DSM 11486, genome GCF_000092185.1 (Crenarchaeota); 2 of 20 orthologous groups of one pathway present.

- GuaA1, GMP synthase, glutamine amidotransferase domain (COG0518; EC 6.3.5.2): TAGG_RS03870 (WP_013129646.1, 521 aa)
  XMP + L-glutamine + ATP + H2O = GMP + L-glutamate + AMP + diphosphate + 2 H(+)
- GuaA2, GMP synthase, PP-ATPase domain/subunit (COG0519; EC 6.3.5.2): TAGG_RS03870 (WP_013129646.1, 521 aa)
  XMP + L-glutamine + ATP + H2O = GMP + L-glutamate + AMP + diphosphate + 2 H(+)
Not found in this genome: PurF (COG0034), PurD (COG0151), PurN (COG0299), PurT (COG0027), PurU (COG0788), PurL1 (COG0046), PurL2 (COG0047), PurS (COG1828), PurM (COG0150), PurK (COG0026), PurE (COG0041), PurC (COG0152), PurB (COG0015), PurH (COG0138), PurP (COG1759), PurO (COG3363), PurA (COG0104), GuaB (COG0516)

Pathway or system: Purine biosynthesis.
